One subsystem of Gut microbiome atlas model msp_0783, a genome-scale metabolic model of unclassified Clostridiales 4 (metagenomic species pangenome msp_0783): 3 reactions.
The model file names no subsystems; reactions are grouped by the subsystem or pathway that their identifiers have in BiGG, VMH, KEGG or MetaCyc, so a group may be only a fragment of its pathway.

reaction | equation | compartment | EC | gene rule | PMID
L-Glutamate racemase | L-Glutamate <-> D-Glutamate | cytosol | 5.1.1.3 | - | -
UDP-N-acetylmuramoyl-L-alanine:D-glutamate ligase(ADP-forming) | ATP + D-Glutamate + UDP-N-acetylmuramoyl-L-alanine -> ADP + Phosphate + H+ + UDP-N-acetylmuramoyl-L-alanyl-D-glutamate | cytosol | 6.3.2.9 | - | -
UDP-N-acetylmuramate:L-alanine ligase (ADP-forming) | ATP + L-Alanine + UDP-MurNAc -> ADP + Phosphate + H+ + UDP-N-acetylmuramoyl-L-alanine | cytosol | 6.3.2.8 | - | -

Subsystem: D-Glutamine and D-glutamate metabolism